# Ascorbate and aldarate metabolism - Sphaerochaeta globosa
KEGG pathway sbu00053
Organism: Sphaerochaeta globosa (Prokaryotes > Bacteria > Spirochaetota > Sphaerochaeta)
Projected from a reference pathway through KEGG orthologs, so not all of it need apply to this organism.
Class: Metabolism > Carbohydrate metabolism

[UDP-GlcA/GalA biosynthesis, UDP-Glc => UDP-GlcA => UDP-GalA (module M00999, complete in this genome)]
1. UDP-glucose => UDP-glucuronate. UDP-glucose + H2O + 2 NAD+ <=> UDP-glucuronate + 2 NADH + 2 H+ (R00286, EC 1.1.1.22). Catalysed by UDPglucose 6-dehydrogenase: SpiBuddy_0420.
2. UDP-glucuronate <=> UDP-D-galacturonate (R01385, EC 5.1.3.6). Catalysed by UDP-glucuronate 4-epimerase: SpiBuddy_1808.

[Further reactions]
- beta-D-Glucuronoside => D-Glucuronate. H2O + beta-D-Glucuronoside <=> D-Glucuronate + Alcohol (R01478, EC 3.2.1.31). Catalysed by beta-glucuronidase: SpiBuddy_0498.
- D-Glucuronate <=> L-Gulonate. L-Gulonate + NADP+ <=> D-Glucuronate + NADPH + H+ (R01481, EC 1.1.1.2). Catalysed by alcohol dehydrogenase (NADP+): SpiBuddy_2214.
- L-Ribulose 5-phosphate <=> D-Xylulose 5-phosphate (R05850, EC 5.1.3.4). Catalysed by L-ribulose-5-phosphate 4-epimerase: SpiBuddy_1243.
- D-Glucuronolactone <=> D-Glucarate. D-Glucuronolactone + NAD+ + 2 H2O <=> D-Glucarate + NADH + H+ (R02957, EC 1.2.1.3). Catalysed by aldehyde dehydrogenase (NAD+): SpiBuddy_1246.
- D-Glucarate <=> 5-Dehydro-4-deoxy-D-glucarate. D-Glucarate <=> 5-Dehydro-4-deoxy-D-glucarate + H2O (R02752, EC 4.2.1.40). Catalysed by glucarate dehydratase: SpiBuddy_0184.
- 2,5-Dioxopentanoate <=> 2-Oxoglutarate. 2,5-Dioxopentanoate + NADP+ + H2O <=> 2-Oxoglutarate + NADPH + H+ (R00264, EC 1.2.1.3). Catalysed by aldehyde dehydrogenase (NAD+): SpiBuddy_1246.
- D-Glucarate <=> 2-Dehydro-3-deoxy-D-glucarate. D-Glucarate <=> 2-Dehydro-3-deoxy-D-glucarate + H2O (R08056, EC 4.2.1.40). Catalysed by glucarate dehydratase: SpiBuddy_0184.
- 3-Dehydro-L-gulonate <=> (4R,5S)-4,5,6-Trihydroxy-2,3-dioxohexanoate. 3-Dehydro-L-gulonate + NAD+ <=> (4R,5S)-4,5,6-Trihydroxy-2,3-dioxohexanoate + NADH + H+ (R02637, EC 1.1.1.130). Catalysed by 3-dehydro-L-gulonate 2-dehydrogenase: SpiBuddy_2240.
- 3-Dehydro-L-gulonate <=> (4R,5S)-4,5,6-Trihydroxy-2,3-dioxohexanoate. 3-Dehydro-L-gulonate + NADP+ <=> (4R,5S)-4,5,6-Trihydroxy-2,3-dioxohexanoate + NADPH + H+ (R02639, EC 1.1.1.130). Catalysed by 3-dehydro-L-gulonate 2-dehydrogenase: SpiBuddy_2240.
- D-Galactarate <=> 5-Dehydro-4-deoxy-D-glucarate. D-Galactarate <=> 5-Dehydro-4-deoxy-D-glucarate + H2O (R05608, EC 4.2.1.42). Catalysed by galactarate dehydratase: SpiBuddy_0189.

[Compounds on the reference map, across all species]
Pyruvate; 2-Oxoglutarate; UDP-glucose; Ascorbate; GDP-mannose; myo-Inositol; UDP-glucuronate; D-Glucuronate; D-Arabinose; D-Xylulose 5-phosphate; L-Arabinose; D-Galacturonate; 2,5-Dioxopentanoate; L-Arabinonate; D-Tagaturonate; UDP-D-galacturonate; 3-Dehydro-L-gulonate; D-Arabinono-1,4-lactone; 5-Dehydro-4-deoxy-D-glucarate; 2-Dehydro-3-deoxy-L-arabinonate; L-Gulonate; D-Glucarate; D-Arabinonate; D-Galactarate; L-Gulono-1,4-lactone; Monodehydroascorbate; L-Ribulose 5-phosphate; L-Arabinono-1,4-lactone; L-Galactono-1,4-lactone; 2-Hydroxy-3-oxopropanoate; Threonate; L-Galactose; GDP-L-galactose; D-Glucuronolactone; beta-D-Glucuronoside; 3-Dehydro-L-threonate; L-xylo-Hexulonolactone; L-Xylulose 5-phosphate; 2-Dehydro-3-deoxy-D-xylonate; 2-Dehydro-3-deoxy-D-glucarate; 1-Phospho-alpha-D-galacturonate; (4R,5S)-4,5,6-Trihydroxy-2,3-dioxohexanoate; D-Glucuronate 1-phosphate; L-Xylonate; L-Lyxonate; Dehydroascorbate; Dehydro-D-arabinono-1,4-lactone; 3-Dehydro-L-gulonate 6-phosphate; L-Gulose; L-Gulose 1-phosphate; GDP-L-gulose; beta-L-Galactose 1-phosphate; L-Galactonate; L-Ascorbate 6-phosphate; D-Galactaro-1,5-lactone; D-Galactaro-1,4-lactone; L-Galactono-1,5-lactone

[Modules complete in this genome]
- UDP-GlcA/GalA biosynthesis, UDP-Glc => UDP-GlcA => UDP-GalA (M00999)

[Related pathways]
- Citrate cycle (TCA cycle); Pentose and glucuronate interconversions; Fructose and mannose metabolism; Amino sugar and nucleotide sugar metabolism; Glyoxylate and dicarboxylate metabolism
